Organism: Candidatus Cloacimonas acidaminivorans str. Evry. Proteins placed by automatic annotation (unreviewed entries).

Other members. Genes: efp (CLOAM0572, B0VGM2)

Pathway: polypeptide chain elongation (protein biosynthesis) in Candidatus Cloacimonas acidaminivorans str. Evry.
